# Protein export - Serratia surfactantfaciens
KEGG pathway ssur03060
Organism: Serratia surfactantfaciens (Prokaryotes > Bacteria > Enterobacteria > Serratia)
The steps and any description are KEGG's general ones. This genome's genes are matched to them by orthology.
Only part of this genome's gene assignments is listed here.
Class: Genetic Information Processing > Folding, sorting and degradation

The protein export is the active transport of proteins from the cytoplasm to the exterior of the cell, or to the periplasmic compartment in Gram-negative bacteria. The sec dependent pathway is the general protein export system that transports newly synthesized proteins into or across the cell membrane. The translocation channel is formed from a conserved trimeric membrane protein complex, called the Sec61/SecY complex. The twin-arginine translocation (Tat) pathway is another protein transport system that transports folded proteins in bacteria, archaea, and chloroplasts. Many Tat systems comprise three functionally different membrane proteins, TatA, TatB, and TatC, but TatA and TatE seem to have overlapping functions, with TatA having by far the more important role.

Genes
ffs (ATE40_001985): signal recognition particle 4.5S RNA [K01983]
ATE40_000405: preprotein translocase subunit SecA [K03070; EC 7.4.2.8]
ATE40_020340: protein-export chaperone SecB [K03071]
ATE40_022110: preprotein translocase subunit SecE [K03073]
ATE40_022830: preprotein translocase subunit SecG [K03075]
ATE40_019015: preprotein translocase subunit SecY [K03076]
ATE40_000840: signal recognition particle protein [K03106; EC 3.6.5.4]
ATE40_021815: signal recognition particle-docking protein FtsY [K03110]
ATE40_001750: preprotein translocase subunit YajC [K03210]
ATE40_020890: membrane protein insertase YidC [K03217]
